Organism: Spizellomyces punctatus DAOM BR117. Proteins placed by automatic annotation (unreviewed entries).

Sub-pathway: L-glutamate 5-semialdehyde from L-glutamate
Step 2 of 2: glutamate-5-semialdehyde dehydrogenase (EC 1.2.1.41). Genes: SPPG_08683 (A0A0L0H4M9)
  L-glutamate 5-semialdehyde + phosphate + NADP(+) = L-glutamyl 5-phosphate + NADPH + H(+) [RHEA:19541]

Sub-pathway: L-glutamate 5-semialdehyde from L-ornithine
Step 1 of 1: ornithine aminotransferase (EC 2.6.1.13). Genes: SPPG_04667 (A0A0L0HHP4)
  a 2-oxocarboxylate + L-ornithine = L-glutamate 5-semialdehyde + an L-alpha-amino acid [RHEA:13877]

Sub-pathway: L-proline from L-glutamate 5-semialdehyde
Step 1 of 1: pyrroline-5-carboxylate reductase (EC 1.5.1.2). Genes: SPPG_02306 (A0A0L0HQB8)
  L-proline + NADP(+) = (S)-1-pyrroline-5-carboxylate + NADPH + 2 H(+) [RHEA:14109]

Pathway: L-proline biosynthesis (amino-acid biosynthesis) in Spizellomyces punctatus DAOM BR117.
